Organism: Cyprinus carpio carpio. Proteins placed by automatic annotation (unreviewed entries).

Sub-pathway: D-glyceraldehyde 3-phosphate and glycerone phosphate from D-glucose
Step 1 of 4: hexokinase (EC 2.7.1.1); glucokinase (EC 2.7.1.2). Genes: ENSCCRG00000029925.2 (A0A8C1EFP1), ENSCCRG00000043411.2 (A0A8C1F3K1)
  D-glucose + ATP = D-glucose 6-phosphate + ADP + H(+) [RHEA:17825]
  a D-hexose + ATP = a D-hexose 6-phosphate + ADP + H(+) [RHEA:22740]
Step 1 of 4: hexokinase (EC 2.7.1.1); glucokinase (EC 2.7.1.2). Genes: ENSCCRG00000064491.1 (A0A8C1AKJ1), ENSCCRG00000007721.2 (A0A8C1ANK9), ENSCCRG00000012171.2 (A0A8C1ASY4), ENSCCRG00000029925.2 (A0A8C1D186), ENSCCRG00000030894.2 (A0A8C1EFT8)
  D-glucose + ATP = D-glucose 6-phosphate + ADP + H(+) [RHEA:17825]
  a D-hexose + ATP = a D-hexose 6-phosphate + ADP + H(+) [RHEA:22740]
  D-fructose + ATP = D-fructose 6-phosphate + ADP + H(+) [RHEA:16125]
Step 1 of 4: hexokinase (EC 2.7.1.1); glucokinase (EC 2.7.1.2); mannokinase (EC 2.7.1.7). Genes: ENSCCRG00000064491.1 (A0A8C1AMT7), ENSCCRG00000007721.2 (A0A8C1AQB2)
  D-glucose + ATP = D-glucose 6-phosphate + ADP + H(+) [RHEA:17825]
  a D-hexose + ATP = a D-hexose 6-phosphate + ADP + H(+) [RHEA:22740]
  D-fructose + ATP = D-fructose 6-phosphate + ADP + H(+) [RHEA:16125]
  D-mannose + ATP = D-mannose 6-phosphate + ADP + H(+) [RHEA:11028]
Step 2 of 4: glucose-6-phosphate isomerase (EC 5.3.1.9). Genes: pgi (A0A8C0YPB2)
  alpha-D-glucose 6-phosphate = beta-D-fructose 6-phosphate [RHEA:11816]
Step 3 of 4: 6-phosphofructokinase (EC 2.7.1.11). Genes: ENSCCRG00000016056.2 (A0A8C1BFT6), ENSCCRG00000063196.1 (A0A8C1BHU0), ENSCCRG00000021896.2 (A0A8C1C1U9), ENSCCRG00000023195.2 (A0A8C1D9J6), ENSCCRG00000031972.2 (A0A8C1DDI8), ENSCCRG00000061769.1 (A0A8C1DJH7), ENSCCRG00000031710.2 (A0A8C1DTU0), ENSCCRG00000044043.2 (A0A8C1EX53), ENSCCRG00000052130.2 (A0A8C1FSG5), ENSCCRG00000052731.2 (A0A8C1G4W2)
  beta-D-fructose 6-phosphate + ATP = beta-D-fructose 1,6-bisphosphate + ADP + H(+) [RHEA:16109]
Step 4 of 4: fructose-bisphosphate aldolase (EC 4.1.2.13). Genes: ENSCCRG00000071659.1 (A0A8C1AQD6), ENSCCRG00000011569.2 (A0A8C1AQK2), ENSCCRG00000017547.2 (A0A8C1BG18), ENSCCRG00000021052.2 (A0A8C1BYH8), ENSCCRG00000065526.1 (A0A8C1C417), ENSCCRG00000075499.1 (A0A8C1C8J3), ENSCCRG00000075729.1 (A0A8C1C8L1), ENSCCRG00000028962.2 (A0A8C1CXE1), ENSCCRG00000067286.1 (A0A8C1CYZ0)
  beta-D-fructose 1,6-bisphosphate = D-glyceraldehyde 3-phosphate + dihydroxyacetone phosphate [RHEA:14729]

Sub-pathway: D-glyceraldehyde 3-phosphate from glycerone phosphate
Step 1 of 1: triose-phosphate isomerase (EC 5.3.1.1); methylglyoxal synthase (EC 4.2.3.3). Genes: ENSCCRG00000076664.1 (A0A8C0YH55)
  D-glyceraldehyde 3-phosphate = dihydroxyacetone phosphate [RHEA:18585]
  dihydroxyacetone phosphate = methylglyoxal + phosphate [RHEA:17937]

Sub-pathway: pyruvate from D-glyceraldehyde 3-phosphate
Step 2 of 5: phosphoglycerate kinase (EC 2.7.2.3). Genes: ENSCCRG00000052474.2 (A0A9R1SKD7), ENSCCRG00000055549.1 (A0A9R1SL10)
  (2R)-3-phosphoglycerate + ATP = (2R)-3-phospho-glyceroyl phosphate + ADP [RHEA:14801]
Step 4 of 5: phosphopyruvate hydratase (EC 4.2.1.11). Genes: ENSCCRG00000003437.2 (A0A8C0YJF2), ENSCCRG00000058869.1 (A0A8C1I0I9), ENSCCRG00000005902.2 (A0A9R1SEH2)
  (2R)-2-phosphoglycerate = phosphoenolpyruvate + H2O [RHEA:10164]
Step 5 of 5: pyruvate kinase (EC 2.7.1.40). Genes: ENSCCRG00000011458.2 (A0A8C1ANT1), ENSCCRG00000081514.1 (A0A8C1F9G8), ENSCCRG00000047888.2 (A0A9R1SJ18)
  pyruvate + ATP = phosphoenolpyruvate + ADP + H(+) [RHEA:18157]

Not placed at a step:
Other members. Genes: ENSCCRG00000005707.2 (A0A8C0YTC4), ENSCCRG00000038487.2 (A0A8C1A4S0), ENSCCRG00000071659.1 (A0A8C1AQM0), ENSCCRG00000052321.2 (A0A8C1FTE2), ENSCCRG00000050478.2 (A0A8C1FUH9), ENSCCRG00000034112.2 (A0A8C1HNR6), ENSCCRG00000075499.1 (A0A9R1SKT2)

Pathway: glycolysis (carbohydrate degradation) in Cyprinus carpio carpio.
